Alginate biosynthesis in Rohdeia mirabilis

Class: Glycan biosynthesis. Proteins placed by automatic annotation (unreviewed entries).

Other members. Genes: Pla163_10540 (A0A518CXJ5), Pla163_20110 (A0A518D0A9), Pla163_34140 (A0A518D455)
